7,8-dihydroneopterin triphosphate biosynthesis in Enhydra lutris kenyoni

Class: Cofactor biosynthesis. Proteins placed by automatic annotation (unreviewed entries).

Sub-pathway: 7,8-dihydroneopterin triphosphate from GTP
Step 1 of 1: GTP cyclohydrolase I (EC 3.5.4.16). Genes: LOC111139155 (A0A2Y9IEH2)
  GTP + H2O = 7,8-dihydroneopterin 3'-triphosphate + formate + H(+) [RHEA:17473]
